L-threonine biosynthesis in Colletotrichum gloeosporioides

Class: Amino-acid biosynthesis. Proteins placed by automatic annotation (unreviewed entries).

Sub-pathway: L-threonine from L-aspartate
Step 2 of 5: aspartate-semialdehyde dehydrogenase (EC 1.2.1.11). Genes: GCG54_00012508 (A0A8H4CDZ2)
  L-aspartate 4-semialdehyde + phosphate + NADP(+) = 4-phospho-L-aspartate + NADPH + H(+) [RHEA:24284]
Step 3 of 5: homoserine dehydrogenase (EC 1.1.1.3). Genes: GCG54_00014893 (A0A8H4FGU0)
  L-homoserine + NADP(+) = L-aspartate 4-semialdehyde + NADPH + H(+) [RHEA:15761]
Step 4 of 5: homoserine kinase (EC 2.7.1.39). Genes: GCG54_00011820 (A0A8H4FIJ8)
  L-homoserine + ATP = O-phospho-L-homoserine + ADP + H(+) [RHEA:13985]
Step 5 of 5: threonine synthase (EC 4.2.3.1). Genes: GCG54_00003217 (A0A8H4FHM7)
  O-phospho-L-homoserine + H2O = L-threonine + phosphate [RHEA:10840]
